Glycerol degradation via glycerol kinase pathway in Salegentibacter agarivorans

Class: Polyol metabolism. Proteins placed by automatic annotation (unreviewed entries).

Sub-pathway: sn-glycerol 3-phosphate from glycerol
Step 1 of 1: glycerol kinase (EC 2.7.1.30). Genes: glpK (SAMN04488033_11084, A0A1I2LVP2)
  glycerol + ATP = sn-glycerol 3-phosphate + ADP + H(+) [RHEA:21644]
